5-phospho-alpha-D-ribose 1-diphosphate biosynthesis in Sinocyclocheilus anshuiensis

Class: Metabolic intermediate biosynthesis. Proteins placed by automatic annotation (unreviewed entries).

Sub-pathway: 5-phospho-alpha-D-ribose 1-diphosphate from D-ribose 5-phosphate (route I)
Step 1 of 1: ribose-phosphate diphosphokinase (EC 2.7.6.1). Genes: LOC107674876 (A0A671M144)
  D-ribose 5-phosphate + ATP = 5-phospho-alpha-D-ribose 1-diphosphate + AMP + H(+) [RHEA:15609]

Not placed at a step:
Other members. Genes: LOC107684920 (A0A671KW67), LOC107674876 (A0A671M7P7), prps1a (A0A671MNG3), LOC107680398 (A0A671MR76)
